Organism: Oryza sativa ssp. indica
Source: MapMan bin assignment (PLAZA 5.0)

Subunit alpha (1):
OsR498G0305460300.01

Subunit beta (1):
OsR498G0100656000.01

MapMan bin: Protein modification > glycosylation > N-linked glycosylation > complex N-glycan maturation > class-II glucosidase II heterodimer
Identifier: 18.1.1.6.2
Parent bin: Protein modification > glycosylation > N-linked glycosylation > complex N-glycan maturation
Child terms with annotated genes: Protein modification > glycosylation > N-linked glycosylation > complex N-glycan maturation > class-II glucosidase II heterodimer > subunit alpha (1); Protein modification > glycosylation > N-linked glycosylation > complex N-glycan maturation > class-II glucosidase II heterodimer > subunit beta (1)
